Thiamine diphosphate biosynthesis in Desulforhopalus singaporensis

Class: Cofactor biosynthesis. Proteins placed by automatic annotation (unreviewed entries).

Sub-pathway: 4-methyl-5-(2-phosphoethyl)-thiazole from 5-(2-hydroxyethyl)-4-methylthiazole
Step 1 of 1: hydroxyethylthiazole kinase (EC 2.7.1.50). Genes: thiM (SAMN05660330_03578, A0A1H0UIG8)
  5-(2-hydroxyethyl)-4-methylthiazole + ATP = 4-methyl-5-(2-phosphooxyethyl)-thiazole + ADP + H(+) [RHEA:24212]

Sub-pathway: thiamine phosphate from 4-amino-2-methyl-5-diphosphomethylpyrimidine and 4-methyl-5-(2-phosphoethyl)-thiazole
Step 1 of 1: thiamine phosphate synthase (EC 2.5.1.3). Genes: thiE (SAMN05660330_01896, A0A1H0Q894)
  2-(2-carboxy-4-methylthiazol-5-yl)ethyl phosphate + 4-amino-2-methyl-5-(diphosphooxymethyl)pyrimidine + 2 H(+) = thiamine phosphate + CO2 + diphosphate [RHEA:47848]
  4-methyl-5-(2-phosphooxyethyl)-thiazole + 4-amino-2-methyl-5-(diphosphooxymethyl)pyrimidine + H(+) = thiamine phosphate + diphosphate [RHEA:22328]
  2-[(2R,5Z)-2-carboxy-4-methylthiazol-5(2H)-ylidene]ethyl phosphate + 4-amino-2-methyl-5-(diphosphooxymethyl)pyrimidine + 2 H(+) = thiamine phosphate + CO2 + diphosphate [RHEA:47844]

Not placed at a step:
Member: phosphomethylpyrimidine synthase (EC 4.1.99.17). Genes: thiC (SAMN05660330_01895, A0A1H0QA40)
  5-amino-1-(5-phospho-beta-D-ribosyl)imidazole + S-adenosyl-L-methionine = 4-amino-2-methyl-5-(phosphooxymethyl)pyrimidine + CO + 5'-deoxyadenosine + formate + L-methionine + 3 H(+) [RHEA:24840]
Member: thiazole synthase (EC 2.8.1.10). Genes: thiG (SAMN05660330_01899, A0A1H0QAI2)
  [ThiS sulfur-carrier protein]-C-terminal-Gly-aminoethanethioate + 2-iminoacetate + 1-deoxy-D-xylulose 5-phosphate = [ThiS sulfur-carrier protein]-C-terminal Gly-Gly + 2-[(2R,5Z)-2-carboxy-4-methylthiazol-5(2H)-ylidene]ethyl phosphate + 2 H2O + H(+) [RHEA:26297]
Other members. Genes: SAMN05660330_03577 (A0A1H0UI63)
